3-deoxy-D-manno-octulosonate biosynthesis in Microvirga brassicacearum

Class: Carbohydrate biosynthesis. Proteins placed by automatic annotation (unreviewed entries).

Sub-pathway: 3-deoxy-D-manno-octulosonate from D-ribulose 5-phosphate
Step 2 of 3: 3-deoxy-8-phosphooctulonate synthase (EC 2.5.1.55). Genes: kdsA (FEZ63_14685, A0A5N3P9N2)
  D-arabinose 5-phosphate + phosphoenolpyruvate + H2O = 3-deoxy-alpha-D-manno-2-octulosonate-8-phosphate + phosphate [RHEA:14053]
